Organism: Mangrovihabitans endophyticus. Proteins placed by automatic annotation (unreviewed entries).

Member. Genes: hypF (GCM10012284_08610, A0A8J3BXK6)
  C-terminal L-cysteinyl-[HypE protein] + carbamoyl phosphate + ATP + H2O = C-terminal S-carboxamide-L-cysteinyl-[HypE protein] + AMP + phosphate + diphosphate + H(+) [RHEA:55636]

Pathway: [NiFe] hydrogenase maturation (protein modification) in Mangrovihabitans endophyticus.
